Organism: Leeuwenhoekiella blandensis MED217. Proteins placed by automatic annotation (unreviewed entries).

Sub-pathway: dUMP from dCTP (dUTP route)
Step 2 of 2: dUTP diphosphatase (EC 3.6.1.23). Genes: dut (MED217_18140, A3XGV6)
  dUTP + H2O = dUMP + diphosphate + H(+) [RHEA:10248]

Pathway: dUMP biosynthesis (pyrimidine metabolism) in Leeuwenhoekiella blandensis MED217.
